EMBL GEMs Salegentibacter salegens ACAM 48: Amino acids and related molecules
Organism: Salegentibacter salegens ACAM 48
10 reactions and 6 genes.
The model file names no subsystems; reactions are grouped by the subsystem or pathway that their identifiers have in BiGG, VMH, KEGG or MetaCyc, so a group may be only a fragment of its pathway.

1. Dihydroxy acid dehydratase  2 3 dihydroxy 3 methylpentanoate
   (R)-2,3-Dihydroxy-3-methylpentanoate → H2O + R 2 Oxo 3 methylpentanoate  (cytosol)

2. Isoleucine dehydrogenase, EC 1.4.1.20, 1.4.1.9
   H2O + L-Isoleucine + NAD+ ⇌ H+ + NADH + Ammonium + R 2 Oxo 3 methylpentanoate  (cytosol)
   Genes: WP_079734684.1

3. Imidazole glycerol 3 phosphate synthase, EC 2.4.2.-, 4.1.3.-, 4.3.2.
   L-Glutamine + 5-[(5-phospho-1-deoxyribulos-1-ylamino)methylideneamino]-1-(5-phosphoribosyl)imidazole-4-carboxamide → 5-Amino-1-(5-Phospho-D-ribosyl)imidazole-4-carboxamide + D-erythro-1-(Imidazol-4-yl)glycerol 3-phosphate + L-Glutamate + 2 H+  (cytosol)
   Genes: WP_079734969.1

4. Imidazolonepropionase, EC 3.5.2, 3.5.2.7
   H2O + 4-Imidazolone-5-propanoate → N-Formimidoyl-L-glutamate  (cytosol)
   Genes: WP_079734568.1

5. Methylmalonate semialdehyde dehydrogenase  acylating
   CoA + NAD+ + S Methylmalonate semialdehyde → CO2 + NADH + Propanoyl-CoA  (cytosol)

6. Phosphoribosyl AMP cyclohydrolase, EC 3.5.4.19
   H+ + H2O + 1-(5-Phosphoribosyl)-AMP → 1-(5-Phosphoribosyl)-5-[(5-phosphoribosylamino)methylideneamino]imidazole-4-carboxamide  (cytosol)
   Genes: WP_079734968.1

7. O succinylhomoserine lyase  methanethiol, EC 4.2.99.9
   O-Succinyl-L-homoserine + Methanethiol → H+ + L-Methionine + Succinate  (cytosol)

8. L methionine S oxide reductase  H2O2
   Hydrogen peroxide + L-Methionine → H2O + L Methionine S oxide  (cytosol)
   Genes: WP_079733969.1

9. L methionine S oxide reductase  trdrd, EC 1.8.4.13, 1.8.4.14
   Reduced thioredoxin + L Methionine S oxide → H2O + L-Methionine + Oxidized thioredoxin  (cytosol)
   Genes: WP_079733969.1

10. Tryptophanase  L cysteine, EC 4.4.1.1, 4.4.1.28, 4.4.1.8
   L-Cysteine + H2O → H+ + Hydrogen sulfide + Ammonium + Pyruvate  (cytosol)
   Genes: WP_079735316.1

Genes: WP_079734969.1, WP_079734684.1, WP_079734568.1, WP_079733969.1, WP_079734968.1, WP_079735316.1